Organism: Chara braunii
Source: MapMan bin assignment (PLAZA 5.0)

Genes assigned to this bin (1):
- CBR_g21234

MapMan bin: DNA damage response > nucleotide excision repair (NER) > multi-functional TFIIh complex > core module > subunit SSL1
Identifier: 14.6.3.2.2
Parent bin: DNA damage response > nucleotide excision repair (NER) > multi-functional TFIIh complex > core module
